adenine and adenosine salvage VI

Organism: Arabidopsis thaliana Ler
Source: LerCyc enzyme list, placed on PMN pathways by enzyme name (computationally predicted pathway/genome database)

Identifier: PWY-6619
Pathway class: Adenine and Adenosine Salvage
Evidence in the reference record: computational

Summary (from the reference record of this pathway):
Adenosine nucleotides can be synthesized de novo. In that route AMP (AMP) is synthesized via inosine-5'-phosphate (IMP) and adenylo-succinate, which is converted to AMP by the action of adenylosuccinate lyase (see adenosine nucleotides de novo biosynthesis). Note that the free base adenine or the ribonucleoside adenosine are not produced via the de novo pathway. Many organisms can also recycle adenosine nucleotides by a combination of degradation and salvage pathways. The degradation pathways are responsible for the conversion of the nucleotides to the nucleoside (adenosine) and free base form (adenine), and further degradation to compounds that can be catabolized to basic building blocks (for example, see adenosine nucleotides degradation II). However, both adenosine and adenine can be salvaged by certain enzymes, and be converted back to nucleotide form. The enzyme adenosine kinase (EC 2.7.1.20) can phosphorylate adenosine directly to the mono-nucleotide AMP. The enzyme has been described in bacteria, yeast, plants and animals [PMID 5092557, 8577746, 11115893, 16511094, 17869216, 19329636]. Other routes from adenosine to AMP involve two steps, and are described in adenine and adenosine salvage I and adenine and adenosine salvage II. Either of these routes enables the organism to salvage the degradation products of adenosine nucleotides, and recycle them back to nucleotide form.

Reactions in order:
1. adenosine + ATP => H+ + AMP + ADP (EC 2.7.1.20; ADENOSINE-KINASE-RXN)
   enzyme: adenosine kinase, encoded by GENE-AXX17_AT3G09490, GENE-AXX17_AT5G02520

Genes (2): GENE-AXX17_AT3G09490, GENE-AXX17_AT5G02520
